KEGG_XAA-PRO_AMINOPEPTIDASE
Populus trichocarpa, PlantGSEA

Xaa-Pro aminopeptidase

Genes (3):
- Potri.007G029700
- Potri.013G007100
- Potri.013G021400
